Organism: Punica granatum
Source: MapMan bin assignment (PLAZA 5.0)

Genes assigned to this bin (3):
- PGR102G3339
- PGR142G0830
- PGR142G3302

MapMan bin: Protein homeostasis > ubiquitin-proteasome system > ubiquitin-fold protein deconjugation > ubiquitin deconjugation > UBP deubiquitinase activities > deubiquitinase (UBP12-13)
Identifier: 19.2.3.1.1.5
Parent bin: Protein homeostasis > ubiquitin-proteasome system > ubiquitin-fold protein deconjugation > ubiquitin deconjugation > UBP deubiquitinase activities
